L-valine biosynthesis in Thiothrix nivea DSM 5205

Class: Amino-acid biosynthesis. Proteins placed by automatic annotation (unreviewed entries).

Sub-pathway: L-valine from pyruvate
Step 1 of 4: acetolactate synthase (EC 2.2.1.6). Genes: Thini_0397 (A0A656HC57), Thini_0396 (A0A656HD06)
  2 pyruvate + H(+) = (2S)-2-acetolactate + CO2 [RHEA:25249]
Step 2 of 4: ketol-acid reductoisomerase (NADP(+)) (EC 1.1.1.86); ketol-acid reductoisomerase [NAD(P)(+)] (EC 1.1.1.383). Genes: ilvC (Thini_0398, A0A656H8R5)
  (2R)-2,3-dihydroxy-3-methylbutanoate + NADP(+) = (2S)-2-acetolactate + NADPH + H(+) [RHEA:22068]
  (2R,3R)-2,3-dihydroxy-3-methylpentanoate + NADP(+) = (S)-2-ethyl-2-hydroxy-3-oxobutanoate + NADPH + H(+) [RHEA:13493]
Step 3 of 4: dihydroxy-acid dehydratase (EC 4.2.1.9). Genes: ilvD (Thini_2404, A0A656HDJ6)
  (2R,3R)-2,3-dihydroxy-3-methylpentanoate = (S)-3-methyl-2-oxopentanoate + H2O [RHEA:27694]
  (2R)-2,3-dihydroxy-3-methylbutanoate = 3-methyl-2-oxobutanoate + H2O [RHEA:24809]
Step 4 of 4: branched-chain-amino-acid transaminase (EC 2.6.1.42). Genes: ilvE (Thini_2199, A0A656HFJ0)
  L-leucine + 2-oxoglutarate = 4-methyl-2-oxopentanoate + L-glutamate [RHEA:18321]
  L-isoleucine + 2-oxoglutarate = (S)-3-methyl-2-oxopentanoate + L-glutamate [RHEA:24801]
  L-valine + 2-oxoglutarate = 3-methyl-2-oxobutanoate + L-glutamate [RHEA:24813]
Step 4 of 4: branched-chain-amino-acid transaminase (EC 2.6.1.42). Genes: ilvE (Thini_1898, A0A656HEQ6)
  L-valine + 2-oxoglutarate = 3-methyl-2-oxobutanoate + L-glutamate [RHEA:24813]
  L-isoleucine + 2-oxoglutarate = (S)-3-methyl-2-oxopentanoate + L-glutamate [RHEA:24801]
  L-leucine + 2-oxoglutarate = 4-methyl-2-oxopentanoate + L-glutamate [RHEA:18321]
